A KEGG organism pathway
Organism: Rhodoferax ferrireducens (Prokaryotes > Bacteria > Betaproteobacteria > Rhodoferax)
Derived from the reference map by orthology, which does not show that the pathway is active here.

Reactions:
* L-Tyrosine => L-Tyrosyl-tRNA(Tyr). ATP + L-Tyrosine + tRNA(Tyr) <=> AMP + Diphosphate + L-Tyrosyl-tRNA(Tyr) (R02918, EC 6.1.1.1). Catalysed by tyrosyl-tRNA synthetase: Rfer_0728.
* L-Alanine => L-Alanyl-tRNA. ATP + L-Alanine + tRNA(Ala) <=> AMP + Diphosphate + L-Alanyl-tRNA (R03038, EC 6.1.1.7). Catalysed by alanyl-tRNA synthetase: Rfer_0590.
* L-Arginine => L-Arginyl-tRNA(Arg). ATP + L-Arginine + tRNA(Arg) <=> AMP + Diphosphate + L-Arginyl-tRNA(Arg) (R03646, EC 6.1.1.19). Catalysed by arginyl-tRNA synthetase: Rfer_0773.
* L-Asparaginyl-tRNA(Asn) => L-Aspartyl-tRNA(Asn). L-Asparaginyl-tRNA(Asn) + L-Glutamate + Orthophosphate + ADP <=> L-Aspartyl-tRNA(Asn) + L-Glutamine + ATP + H2O (R04212, EC 6.3.5.6). Catalysed by aspartyl-tRNA(Asn)/glutamyl-tRNA(Gln) amidotransferase subunit A: Rfer_0989, Rfer_1988, Rfer_3925; aspartyl-tRNA(Asn)/glutamyl-tRNA(Gln) amidotransferase subunit B: Rfer_3926; aspartyl-tRNA(Asn)/glutamyl-tRNA(Gln) amidotransferase subunit C: Rfer_3924.
* L-Cysteine => L-Cysteinyl-tRNA(Cys). ATP + L-Cysteine + tRNA(Cys) <=> AMP + Diphosphate + L-Cysteinyl-tRNA(Cys) (R03650, EC 6.1.1.16). Catalysed by cysteinyl-tRNA synthetase: Rfer_1349.
* L-Glutamine => Glutaminyl-tRNA. ATP + L-Glutamine + tRNA(Gln) <=> AMP + Diphosphate + Glutaminyl-tRNA (R03652, EC 6.1.1.18). Catalysed by glutaminyl-tRNA synthetase: Rfer_1823.
* Glutaminyl-tRNA => L-Glutamyl-tRNA(Gln). Glutaminyl-tRNA + L-Glutamate + Orthophosphate + ADP <=> L-Glutamyl-tRNA(Gln) + L-Glutamine + ATP + H2O (R03905, EC 6.3.5.7). Catalysed by aspartyl-tRNA(Asn)/glutamyl-tRNA(Gln) amidotransferase subunit A: Rfer_0989, Rfer_1988, Rfer_3925; aspartyl-tRNA(Asn)/glutamyl-tRNA(Gln) amidotransferase subunit B: Rfer_3926; aspartyl-tRNA(Asn)/glutamyl-tRNA(Gln) amidotransferase subunit C: Rfer_3924.
* Glycine => Glycyl-tRNA(Gly). ATP + Glycine + tRNA(Gly) <=> AMP + Diphosphate + Glycyl-tRNA(Gly) (R03654, EC 6.1.1.14). Catalysed by glycyl-tRNA synthetase alpha chain: Rfer_3696; glycyl-tRNA synthetase beta chain: Rfer_3695.
* L-Histidine => L-Histidyl-tRNA(His). ATP + L-Histidine + tRNA(His) <=> AMP + Diphosphate + L-Histidyl-tRNA(His) (R03655, EC 6.1.1.21). Catalysed by histidyl-tRNA synthetase: Rfer_2306.
* L-Isoleucine => L-Isoleucyl-tRNA(Ile). ATP + L-Isoleucine + tRNA(Ile) <=> AMP + Diphosphate + L-Isoleucyl-tRNA(Ile) (R03656, EC 6.1.1.5). Catalysed by isoleucyl-tRNA synthetase: Rfer_1432.
* L-Leucine => L-Leucyl-tRNA. ATP + L-Leucine + tRNA(Leu) <=> AMP + Diphosphate + L-Leucyl-tRNA (R03657, EC 6.1.1.4). Catalysed by leucyl-tRNA synthetase: Rfer_0758.
* L-Lysine => L-Lysyl-tRNA. ATP + L-Lysine + tRNA(Lys) <=> AMP + Diphosphate + L-Lysyl-tRNA (R03658, EC 6.1.1.6). Catalysed by lysyl-tRNA synthetase, class II: Rfer_1784.
* L-Methionine => L-Methionyl-tRNA. ATP + L-Methionine + tRNA(Met) <=> AMP + Diphosphate + L-Methionyl-tRNA (R03659, EC 6.1.1.10). Catalysed by methionyl-tRNA synthetase: Rfer_3275.
* L-Methionyl-tRNA + 10-Formyltetrahydrofolate <=> Tetrahydrofolate + N-Formylmethionyl-tRNA (R03940, EC 2.1.2.9). Catalysed by methionyl-tRNA formyltransferase: Rfer_3859.
* L-Phenylalanine => L-Phenylalanyl-tRNA(Phe). ATP + L-Phenylalanine + tRNA(Phe) <=> AMP + Diphosphate + L-Phenylalanyl-tRNA(Phe) (R03660, EC 6.1.1.20). Catalysed by phenylalanyl-tRNA synthetase alpha chain: Rfer_1340; phenylalanyl-tRNA synthetase beta chain: Rfer_1341.
* L-Proline => L-Prolyl-tRNA(Pro). ATP + L-Proline + tRNA(Pro) <=> AMP + Diphosphate + L-Prolyl-tRNA(Pro) (R03661, EC 6.1.1.15). Catalysed by prolyl-tRNA synthetase: Rfer_1274.
* L-Serine => L-Seryl-tRNA(Ser). ATP + L-Serine + tRNA(Ser) <=> AMP + Diphosphate + L-Seryl-tRNA(Ser) (R03662, EC 6.1.1.11). Catalysed by seryl-tRNA synthetase: Rfer_3243.
* L-Threonine => L-Threonyl-tRNA(Thr). ATP + L-Threonine + tRNA(Thr) <=> AMP + Diphosphate + L-Threonyl-tRNA(Thr) (R03663, EC 6.1.1.3). Catalysed by threonyl-tRNA synthetase: Rfer_1336.
* L-Tryptophan => L-Tryptophanyl-tRNA(Trp). ATP + L-Tryptophan + tRNA(Trp) <=> AMP + Diphosphate + L-Tryptophanyl-tRNA(Trp) (R03664, EC 6.1.1.2). Catalysed by tryptophanyl-tRNA synthetase: Rfer_3240.
* L-Valine => L-Valyl-tRNA(Val). ATP + L-Valine + tRNA(Val) <=> AMP + Diphosphate + L-Valyl-tRNA(Val) (R03665, EC 6.1.1.9). Catalysed by valyl-tRNA synthetase: Rfer_2376.
* L-Aspartate => L-Aspartyl-tRNA(Asp). tRNA(Asp) + L-Aspartate + ATP <=> L-Aspartyl-tRNA(Asp) + Diphosphate + AMP (R05577, EC 6.1.1.12). Catalysed by aspartyl-tRNA synthetase: Rfer_1297.
* L-Glutamate => L-Glutamyl-tRNA(Glu). tRNA(Glu) + L-Glutamate + ATP <=> L-Glutamyl-tRNA(Glu) + Diphosphate + AMP (R05578, EC 6.1.1.17). Catalysed by glutamyl-tRNA synthetase: Rfer_2681.
* L-Serine => L-Seryl-tRNA(Sec). ATP + L-Serine + tRNA(Sec) <=> AMP + Diphosphate + L-Seryl-tRNA(Sec) (R08218, EC 6.1.1.11). Catalysed by seryl-tRNA synthetase: Rfer_3243.

Other genes on the map:
* Rfer_R0001: tRNA-Arg [K14219]
* Rfer_R0002: tRNA-Ala [K14218]
* Rfer_R0003: tRNA-Gly [K14225]
* Rfer_R0004: tRNA-Pro [K14232]
* Rfer_R0005: tRNA-Pro [K14232]
* Rfer_R0006: tRNA-Ser [K14233]
* Rfer_R0007: tRNA-Ser [K14233]
* Rfer_R0008: tRNA-Asn [K14220]
* Rfer_R0010: tRNA-Arg [K14219]
* Rfer_R0011: tRNA-Leu [K14228]
* Rfer_R0012: tRNA-Leu [K14228]
* Rfer_R0013: tRNA-Gly [K14225]
* Rfer_R0014: tRNA-Cys [K14222]
* Rfer_R0015: tRNA-Leu [K14228]
* Rfer_R0016: tRNA-Met [K14230]
* Rfer_R0017: tRNA-Arg [K14219]
* Rfer_R0018: tRNA-Gln [K14223]
* Rfer_R0020: tRNA-Leu [K14228]
* Rfer_R0021: tRNA-Ser [K14233]
* Rfer_R0022: tRNA-Val [K14237]
* Rfer_R0023: tRNA-Val [K14237]
* Rfer_R0024: tRNA-His [K14226]
* Rfer_R0025: tRNA-Pro [K14232]
* Rfer_R0026: tRNA-Leu [K14228]
* Rfer_R0027: tRNA-Val [K14237]
* Rfer_R0030: tRNA-Asp [K14221]
* Rfer_R0031: tRNA-Glu [K14224]
* Rfer_R0032: tRNA-Ala [K14218]
* Rfer_R0033: tRNA-Thr [K14234]
* Rfer_R0034: tRNA-Arg [K14219]
* Rfer_R0035: tRNA-Lys [K14229]
* Rfer_R0037: tRNA-Thr [K14234]
* Rfer_R0040: tRNA-Lys [K14229]
* Rfer_R0041: tRNA-Ser [K14233]
* Rfer_R0044: tRNA-Phe [K14231]
* Rfer_R0045: tRNA-Trp [K14235]
* Rfer_R0046: tRNA-Thr [K14234]
* Rfer_R0047: tRNA-Gly [K14225]
* Rfer_R0048: tRNA-Tyr [K14236]
* Rfer_R0051: tRNA-Ala [K14218]
* Rfer_R0052: tRNA-Ile [K14227]
* Rfer_R0056: tRNA-Ala [K14218]
* Rfer_R0057: tRNA-Ile [K14227]
* Rfer_R0059: tRNA-Met [K14230]
* Rfer_R0060: tRNA Val [K14237]

Compounds on the reference map, across all species:
L-Glutamate; Glycine; L-Alanine; L-Lysine; L-Aspartate; L-Arginine; L-Glutamine; L-Serine; L-Methionine; L-Tryptophan; L-Phenylalanine; L-Tyrosine; L-Cysteine; Tetrahydrofolate; L-Leucine; L-Histidine; L-Proline; L-Asparagine; L-Valine; L-Threonine; 10-Formyltetrahydrofolate; L-Isoleucine; L-Alanyl-tRNA; O-Phospho-L-serine; L-Lysyl-tRNA; L-Leucyl-tRNA; L-Arginyl-tRNA(Arg); Glutaminyl-tRNA; Glycyl-tRNA(Gly); L-Methionyl-tRNA; L-Seryl-tRNA(Ser); L-Valyl-tRNA(Val); L-Prolyl-tRNA(Pro); L-Tyrosyl-tRNA(Tyr); L-Aspartyl-tRNA(Asp); L-Glutamyl-tRNA(Glu); L-Histidyl-tRNA(His); L-Threonyl-tRNA(Thr); L-Cysteinyl-tRNA(Cys); L-Isoleucyl-tRNA(Ile); N-Formylmethionyl-tRNA; L-Asparaginyl-tRNA(Asn); L-Phenylalanyl-tRNA(Phe); L-Tryptophanyl-tRNA(Trp); L-Glutamyl-tRNA(Gln); L-Aspartyl-tRNA(Asn); L-Seryl-tRNA(Sec); L-Selenocysteinyl-tRNA(Sec); L-Pyrrolysine; O-Phosphoseryl-tRNA(Sec); O-Phosphoseryl-tRNA(Cys); L-Pyrrolysyl-tRNA(Pyl)

This pathway is Aminoacyl-tRNA biosynthesis - Rhodoferax ferrireducens.
KEGG pathway rfr00970
Class: Genetic Information Processing > Translation

Related pathways:
* Alanine, aspartate and glutamate metabolism; Glycine, serine and threonine metabolism; Cysteine and methionine metabolism; Valine, leucine and isoleucine biosynthesis; Lysine biosynthesis; Arginine and proline metabolism; Histidine metabolism; Tryptophan metabolism; Phenylalanine, tyrosine and tryptophan biosynthesis
